Organism: Cytobacillus dafuensis. Proteins placed by automatic annotation (unreviewed entries).

Sub-pathway: malonyl-CoA from acetyl-CoA
Step 1 of 1: biotin carboxylase (EC 6.3.4.14). Genes: accC (FSZ17_15720, A0A5B8ZAF5)
  N(6)-biotinyl-L-lysyl-[protein] + hydrogencarbonate + ATP = N(6)-carboxybiotinyl-L-lysyl-[protein] + ADP + phosphate + H(+) [RHEA:13501]
Step 1 of 1: acetyl-CoA carboxytransferase (EC 2.1.3.15). Genes: accD (FSZ17_17475, A0A5B8Z7H5), accA (FSZ17_17470, A0A5B8Z7I3)
  N(6)-carboxybiotinyl-L-lysyl-[protein] + acetyl-CoA = N(6)-biotinyl-L-lysyl-[protein] + malonyl-CoA [RHEA:54728]

Pathway: malonyl-CoA biosynthesis (lipid metabolism) in Cytobacillus dafuensis.
